Urate degradation in Lachancea lanzarotensis

Class: Purine metabolism. Proteins placed by automatic annotation (unreviewed entries).

Sub-pathway: (S)-allantoin from urate
Step 1 of 3: factor independent urate hydroxylase (EC 1.7.3.3). Genes: LALA0_S10e03598g (A0A0C7NEN7)
  urate + O2 + H2O = 5-hydroxyisourate + H2O2 [RHEA:21368]
